Organism: Manihot esculenta
Source: MapMan bin assignment (MapMan store resource 540)

Genes assigned to this bin (1):
- LOC110616717 (diphthine methyltransferase homolog)

MapMan bin: Protein biosynthesis > translation elongation > eEF2 mRNA-translocation factor activity > regulatory eEF2 diphthamide-modification > diphthine amidation accessory protein (DPH7)
Identifier: 17.4.2.2.7
Parent bin: Protein biosynthesis > translation elongation > eEF2 mRNA-translocation factor activity > regulatory eEF2 diphthamide-modification
